PILRA
Organism: Homo sapiens
Evidence: text mining, prediction, high-throughput screens or automatic expansion of pathway diagrams; not curated as such by hand
Identifier: Q9UKJ1
Protein name: Paired immunoglobulin-like type 2 receptor alpha

Text-mined or predicted regulation:
Transcription factors without a cited paper, each regulates transcription of PILRA: CEBPA, CTCF, E2F1, EGR1, FOS, FOXA1, GATA3, PRDM14, ZNF263 [PAZAR, DoRothEA confidence D]; EBF1 [ENCODE-proximal]; MYNN [ReMap, DoRothEA confidence D]; SPI1 [ARACNe-GTEx, PAZAR, DoRothEA confidence D]